Hexose metabolism in Cyanoderma ruficeps

Class: Carbohydrate metabolism. Proteins placed by automatic annotation (unreviewed entries).

Member: aldose 1-epimerase (EC 5.1.3.3). Genes: ENSCRFG00000000053.1 (A0A8C3NVF1)
  alpha-D-glucose = beta-D-glucose [RHEA:10264]
  alpha-D-galactose = beta-D-galactose [RHEA:28675]
Member: hexokinase (EC 2.7.1.1); glucokinase (EC 2.7.1.2). Genes: ENSCRFG00000001660.1 (A0A8C3NT57), ENSCRFG00000002664.1 (A0A8C3NV02)
  D-glucose + ATP = D-glucose 6-phosphate + ADP + H(+) [RHEA:17825]
  a D-hexose + ATP = a D-hexose 6-phosphate + ADP + H(+) [RHEA:22740]
Member: hexokinase (EC 2.7.1.1); glucokinase (EC 2.7.1.2). Genes: ENSCRFG00000001660.1 (A0A8C3NTL5), ENSCRFG00000001696.1 (A0A8C3NYC8), ENSCRFG00000008505.1 (A0A8C3QUC4)
  D-glucose + ATP = D-glucose 6-phosphate + ADP + H(+) [RHEA:17825]
  a D-hexose + ATP = a D-hexose 6-phosphate + ADP + H(+) [RHEA:22740]
  D-fructose + ATP = D-fructose 6-phosphate + ADP + H(+) [RHEA:16125]
Member: hexokinase (EC 2.7.1.1); glucokinase (EC 2.7.1.2). Genes: ENSCRFG00000008110.1 (A0A8C3XC64)
  D-glucose + ATP = D-glucose 6-phosphate + ADP + H(+) [RHEA:17825]
  a D-hexose + ATP = a D-hexose 6-phosphate + ADP + H(+) [RHEA:22740]
  D-fructose + ATP = D-fructose 6-phosphate + ADP + H(+) [RHEA:16125]
  D-mannose + ATP = D-mannose 6-phosphate + ADP + H(+) [RHEA:11028]
